Aminobenzoate degradation in Tetrahymena thermophila (strain SB210)
Subsystem of Path2Models BMID000000141145, a genome-scale metabolic model of Tetrahymena thermophila (strain SB210). It holds 1 reaction and 1 gene.
The model assigns no subsystems; reactions are grouped by the KEGG pathway of their KEGG reaction, so a group may be only a fragment of its pathway. Arrows are two-way because the pipeline did not curate directions.

1. (S)-3-Hydroxybutanoyl-CoA hydro-lyase (MNXR1863_i), EC 4.2.1.-, 4.2.1.116, 4.2.1.17, 4.2.1.55
   H2O + crotonoyl-CoA(4-) <-> (S)-3-hydroxybutanoyl-CoA(4-)  (intracellular)
   Genes: TTHERM_00055990